EMBL GEMs Gulbenkiania indica DSM 17901: Murein Biosynthesis
Organism: Gulbenkiania indica DSM 17901
11 reactions and 7 genes.
The model file names no subsystems; reactions are grouped by the subsystem or pathway that their identifiers have in BiGG, VMH, KEGG or MetaCyc, so a group may be only a fragment of its pathway.

- H2O + Two linked disacharide pentapeptide and tripeptide murein units (uncrosslinked, middle of chain) -> D-Alanine + Two linked disacharide tetrapeptide and tripeptide murein units (uncrosslinked, middle of chain) in the periplasm. Murein D,D-carboxypeptidase (murein5p3p) (periplasm) (EC 3.4.16.4), encoded by WP_055434067.1 or WP_055434221.1.
- 2 Undecaprenyl-diphospho-N-acetylmuramoyl-(N-acetylglucosamine)-L-ala-D-glu-meso-2,6-diaminopimeloyl-D-ala-D-ala [cytosol] -> 2 H+ [cytosol] + 2 Undecaprenyl diphosphate [cytosol] + Two linked disacharide pentapeptide murein units (uncrosslinked, middle of chain) [periplasm]. Murein polymerizing transglycosylase, encoded by WP_054284768.1 or WP_082446335.1 or (WP_055433173.1 and WP_082446335.1).
- Two linked disacharide pentapeptide murein units (uncrosslinked, middle of chain) -> D-Alanine + Two disacharide linked murein units, pentapeptide crosslinked tetrapeptide (A2pm->D-ala) (middle of chain) in the periplasm. Murein crosslinking transpeptidase 1A:(A2pm->D-ala) (periplasm), encoded by WP_054285213.1 or WP_055433941.1 or WP_082446335.1.
- H2O + Two disacharide linked murein units, pentapeptide crosslinked tetrapeptide (A2pm->D-ala) (middle of chain) -> D-Alanine + Two disacharide linked murein units, tetrapeptide corsslinked tetrapeptide (A2pm->D-ala) (middle of chain) in the periplasm. Murein D,D-carboxypeptidase (murein5px4p) (periplasm) (EC 3.4.16.4), encoded by WP_055434067.1 or WP_055434221.1.
- Two linked disacharide pentapeptide murein units (uncrosslinked, middle of chain) -> D-Alanyl-D-alanine + Two disacharide linked murein units, pentapeptide corsslinked tripeptide (A2pm->A2pm) (middle of chain) in the periplasm. Murein crosslinking transpeptidase 1B:(A2pm->A2pm) (periplasm), encoded by WP_082446335.1.
- H2O + Two disacharide linked murein units, pentapeptide corsslinked tripeptide (A2pm->A2pm) (middle of chain) -> D-Alanyl-D-alanine + Two disacharide linked murein units, tripeptide crosslinked tripeptide (A2pm->A2pm) (middle of chain) in the periplasm. Murein L,D-carboxypeptidase (murein5px3p) (periplasm) (EC 3.4.17.13), no gene assigned.
- H2O + Two linked disacharide pentapeptide murein units (uncrosslinked, middle of chain) -> D-Alanine + Two linked disacharide pentapeptide and tetrapeptide murein units (uncrosslinked, middle of chain) in the periplasm. Murein D,D-carboxypeptidase (murein5p5p) (periplasm) (EC 3.4.16.4), encoded by WP_055434067.1 or WP_055434221.1.
- H2O + Two linked disacharide pentapeptide and tetrapeptide murein units (uncrosslinked, middle of chain) -> D-Alanine + Two linked disacharide tetrapeptide murein units (uncrosslinked, middle of chain) in the periplasm. Murein D,D-carboxypeptidase (murein5p4p) (periplasm) (EC 3.4.16.4), encoded by WP_055434067.1 or WP_055434221.1.
- Undecaprenyl-diphospho-N-acetylmuramoyl-(N-acetylglucosamine)-L-ala-D-glu-meso-2,6-diaminopimeloyl-D-ala-D-ala [cytosol] + Two linked disacharide pentapeptide murein units (uncrosslinked, middle of chain) [periplasm] -> H+ [cytosol] + Undecaprenyl diphosphate [cytosol] + Three linked disacharide pentapeptide murein units (uncrosslinked, middle of chain) [periplasm]. Murein polymerizing transglycosylase 2 (three linked units), encoded by WP_054284768.1 or WP_082446335.1 or (WP_055433173.1 and WP_082446335.1).
- Three linked disacharide pentapeptide murein units (uncrosslinked, middle of chain) -> 2 D-Alanine + Three disacharide linked murein units (pentapeptide crosslinked tetrapeptide (A2pm->D-ala) tetrapeptide corsslinked tetrapeptide (A2pm->D-ala)) (middle of chain) in the periplasm. Murein crosslinking transpeptidase 1A:(A2pm->D-ala) (periplasm), encoded by WP_054285213.1 or WP_055433941.1 or WP_082446335.1.
- H2O + Three disacharide linked murein units (pentapeptide crosslinked tetrapeptide (A2pm->D-ala) tetrapeptide corsslinked tetrapeptide (A2pm->D-ala)) (middle of chain) -> D-Alanine + Three disacharide linked murein units (tetrapeptide crosslinked tetrapeptide (A2pm->D-ala) & tetrapeptide corsslinked tetrapeptide (A2pm->D-ala)) (middle of chain) in the periplasm. Murein D,D-carboxypeptidase (murein5px4px4p) (periplasm) (EC 3.4.16.4), encoded by WP_055434067.1 or WP_055434221.1.

Genes: WP_054285213.1, WP_055433941.1, WP_082446335.1, WP_055434067.1, WP_055434221.1, WP_054284768.1, WP_055433173.1